Pathway: Human T-cell leukemia virus 1 infection - Dipodomys merriami (Merriam's kangaroo rat)
KEGG pathway dmer05166
Organism: Dipodomys merriami (Merriam's kangaroo rat) (Eukaryotes > Animals > Mammals > Rodents)
Derived from the reference map by orthology, which does not show that the pathway is active here.
Only part of this genome's gene assignments is listed here.
Class: Human Diseases > Infectious disease: viral

Interactions and regulation (reference wiring, genes placed by orthology)
  Key: -> activation, -| inhibition, => induced expression, =| repressed expression, --- binding, -+- dissociation, ..> indirect effect, -/- lost interaction, ... state change.
  Myc => Ccnd2
  Itgb2/138831896 [ITGB2] --- Icam1
  Icam1 -> Hras group (Hras, Kras, Nras, 138818570 [HRAS])
  Hras group -> Map2k1
  Map2k1 -> Mapk1/138841723 [ERK]
  Icam1 --- Itgb2/138831896 [ITGB2]
  138803525 [CALR]/138817755 [CALR] -> Calcium cation (indirect effect)
  Calcium cation -> Ppp3cc group (Ppp3cc, Ppp3cb, Ppp3ca, Ppp3r1, Ppp3r2)
  Ppp3cc group -> Nfatc1/Nfatc2/Nfatc4 (dephosphorylation)
  Nfatc1/Nfatc2/Nfatc4 => Il2
  Canx -> Calcium cation (indirect effect)
  Il2rb/Il2rg/138823827 [IL2RB] -> Jak3
  Jak3 -> 138830991 [STAT5A]/138830992 [STAT5B] (phosphorylation)
  138830991 [STAT5A]/138830992 [STAT5B] => Il2
  B2m/138804897 [B2M] --- 138828292 [MHC1]
  Cdkn2b -| the complex of Cdk4 + Ccnd1/Ccnd2/Ccnd3
  the complex of Cdk4 + Ccnd1/Ccnd2/Ccnd3 phosphorylates Rb1
  Rb1 -+- E2f1/E2f2/E2f3
  Mad1l1 -> the complex of Bub1b + Mad2l1 + Bub3
  Bub1b -| Jun
  Anapc1 group (Anapc1, Anapc2, Cdc27, Cdc23, Anapc10, Anapc11, Cdc26, Anapc13, Anapc15, Anapc16, 138819963 [APC4], 138836770 [APC4], 138826392 [APC5], 138840933 [APC5], 138820449 [APC12]) -| Pttg1; Ccnb2 (ubiquitination)
  Pttg1 -| Espl1
  Atr/138821335 [ATM]/138838810 [ATM] -> Chek1/Chek2/138838852 [CHEK1] (phosphorylation)
  Chek1/Chek2/138838852 [CHEK1] -> Tp53 (phosphorylation)
  Tp53 => Cdkn1a
  Cdkn1a -| the complex of Ccna1 group (Ccna1, Ccna2, Ccne2, Ccne1) + Cdk2
  the complex of Ccna1 group + Cdk2 phosphorylates Rb1
  138817585 [CDKN2A] -| the complex of Cdk4 + Ccnd1/Ccnd2/Ccnd3
  Tnf -> Tnfrsf1a
  Tnfrsf1a -> Map3k1; Map3k3 (indirect effect)
  Map3k3 -> the complex of Ikbkb + Ikbkg + Chuk (phosphorylation)
  the complex of Ikbkb + Ikbkg + Chuk phosphorylates Nfkbia
  Nfkbia -+- Nfkb1/138818806 [RELA]
  Nfkb1/138818806 [RELA] => Il2; Il2ra/138807717 [IL2RA]; Il15; Il15ra/138807725 [IL15RA]; Il6; Csf2/138827149 [CSF2]; Lta; Bcl2l1; Xiap
  Map3k1 -> Map2k4 (phosphorylation)
  Map2k4 -> Mapk9/Mapk10/Mapk8 (phosphorylation)
  Mapk9/Mapk10/Mapk8 -> Jun (phosphorylation)
  Il1r1/Il1r2 -> Map3k3 (indirect effect)
  Pik3r3 group (Pik3r3, Pik3r2, Pik3r1, Pik3ca, Pik3cb, Pik3cd, 138827160 [PIK3CA_B_D]) -> Phosphatidylinositol-3,4,5-trisphosphate
  Phosphatidylinositol-3,4,5-trisphosphate -> Akt3/138811222 [AKT]
  Akt3/138811222 [AKT] -> Jun; the complex of Ikbkb + Ikbkg + Chuk (indirect effect)
  Dlg1 -> Pten
  Pten -| Phosphatidylinositol-3,4,5-trisphosphate
  Ltbr -> Map3k14 (indirect effect)
  Map3k14 -> Chuk (phosphorylation)
  Chuk -> Nfkb2
  Nfkb2 => Il2; Il2ra/138807717 [IL2RA]; Il15; Il15ra/138807725 [IL15RA]; Il6; Csf2/138827149 [CSF2]; Lta; Bcl2l1; Xiap
  Cd40 -> Map3k14 (indirect effect)
  Ikbkg -> Chuk
  Tgfb2 group (Tgfb2, Tgfb3, 138811181 [TGFB1], 138812781 [TGFB1]) -> Tgfbr1/Tgfbr2
  Tgfbr1/Tgfbr2 -> Smad2/Smad3 (phosphorylation)
  Adcy1 group (Adcy1, Adcy2, Adcy3, Adcy4, Adcy5, Adcy6, Adcy7, Adcy8) -> 3',5'-Cyclic AMP
  3',5'-Cyclic AMP -> Prkaca/Prkacb
  Prkaca/Prkacb -> Creb1 group (Creb1, Creb3l1, Atf2, Atf4, Creb5, Atf6b, 138813915 [CREB3], 138818604 [CREB3], 138828925 [CREB3]) (phosphorylation)
  Creb1 group => Ccnd1
  Nfyb => 138828181 [MHC2]/138828193 [MHC2]
  Elk4 group (Elk4, Elk1, Spi1, Ets1, Ets2) => Fos; 138818578 [FOSL1]; Egr2
  Tcf3 => Polb; Lck; Bax; Cdkn2c
  Myc => Tert

Genes
  Pik3ca (138806468): phosphatidylinositol-4,5-bisphosphate 3-kinase catalytic subunit alpha/beta/delta [K00922; EC 2.7.1.153]
  Pik3cb (138816015): phosphatidylinositol-4,5-bisphosphate 3-kinase catalytic subunit alpha/beta/delta [K00922; EC 2.7.1.153]
  138827160: phosphatidylinositol-4,5-bisphosphate 3-kinase catalytic subunit alpha/beta/delta [K00922; EC 2.7.1.153]
  Pik3cd (138838149): phosphatidylinositol-4,5-bisphosphate 3-kinase catalytic subunit alpha/beta/delta [K00922; EC 2.7.1.153]
  Pten (138825871): phosphatidylinositol-3,4,5-trisphosphate 3-phosphatase and dual-specificity protein phosphatase PTEN [K01110; EC 3.1.3.16, 3.1.3.48, 3.1.3.67]
  Cdk4 (138803510): cyclin-dependent kinase 4 [K02089; EC 2.7.11.22]
  Bax (138812814): (RefSeq) apoptosis regulator BAX [K02159]
  Bub3 (138803962): cell cycle arrest protein BUB3 [K02180]
  Cdk2 (138841783): cyclin-dependent kinase 2 [K02206; EC 2.7.11.22]
  Chek1 (138821385): (RefSeq) serine/threonine-protein kinase Chk1 isoform X1 [K02216; EC 2.7.11.1]
  138838852: serine/threonine-protein kinase Chk1 isoform X1 [K02216; EC 2.7.11.1]
  Polb (138823136): (RefSeq) DNA polymerase beta [K02330; EC 2.7.7.7, 4.2.99.-]
  Espl1 (138841216): separase [K02365; EC 3.4.22.49]
  Mad2l1 (138827020): mitotic spindle assembly checkpoint protein MAD2 [K02537]
  Nfkb1 (138826947): nuclear factor NF-kappa-B p105 subunit [K02580]
  Pik3r3 (138803392): phosphoinositide-3-kinase regulatory subunit alpha/beta/delta [K02649]
  Pik3r2 (138817677): phosphoinositide-3-kinase regulatory subunit alpha/beta/delta [K02649]
  Pik3r1 (138832963): phosphoinositide-3-kinase regulatory subunit alpha/beta/delta [K02649]
  Ets1 (138838882): C-ets-1 [K02678]
  Hras (138813003): GTPase HRas [K02833]
  138818570: GTPase HRas [K02833]
  138805136: transcription initiation factor TFIID TATA-box-binding protein [K03120]
  Tbpl1 (138819218): transcription initiation factor TFIID TATA-box-binding protein [K03120]
  Tbp (138819242): transcription initiation factor TFIID TATA-box-binding protein [K03120]
  Tbpl2 (138824373): transcription initiation factor TFIID TATA-box-binding protein [K03120]
  Tnf (138827774): (RefSeq) tumor necrosis factor [K03156]
  Tnfrsf1a (138815608): (RefSeq) tumor necrosis factor receptor superfamily member 1A [K03158]
  Ltbr (138815611): (RefSeq) tumor necrosis factor receptor superfamily member 3 isoform X1 [K03159]
  Cd40 (138805238): (RefSeq) tumor necrosis factor receptor superfamily member 5 isoform X1 [K03160]
  Anapc1 (138821186): anaphase-promoting complex subunit 1 [K03348]
  Anapc2 (138822342): anaphase-promoting complex subunit 2 [K03349]
  Cdc27 (138830852): anaphase-promoting complex subunit 3 [K03350]
  138819963: LOW QUALITY PROTEIN: anaphase-promoting complex subunit 4-like [K03351]
  138836770: LOW QUALITY PROTEIN: anaphase-promoting complex subunit 4-like [K03351]
  138826392: LOW QUALITY PROTEIN: anaphase-promoting complex subunit 5-like [K03352]
  138840933: LOW QUALITY PROTEIN: anaphase-promoting complex subunit 5-like [K03352]
  Cdc23 (138837367): anaphase-promoting complex subunit 8 [K03355]
  Anapc10 (138826848): anaphase-promoting complex subunit 10 [K03357]
  Anapc11 (138833258): anaphase-promoting complex subunit 11 [K03358]
  Cdc26 (138816315): anaphase-promoting complex subunit 12 [K03359]
  138820449: anaphase-promoting complex subunit 12 [K03359]
  Prkaca (138813751): protein kinase A [K04345; EC 2.7.11.11]
  Prkacb (138817048): protein kinase A [K04345; EC 2.7.11.11]
  Ppp3cc (138823349): serine/threonine-protein phosphatase 2B catalytic subunit [K04348; EC 3.1.3.16]
  Ppp3cb (138825902): serine/threonine-protein phosphatase 2B catalytic subunit [K04348; EC 3.1.3.16]
  Ppp3ca (138826939): serine/threonine-protein phosphatase 2B catalytic subunit [K04348; EC 3.1.3.16]
  Map2k1 (138808865): mitogen-activated protein kinase kinase 1 [K04368; EC 2.7.12.2]
  Mapk1 (138808266): mitogen-activated protein kinase 1 [K04371; EC 2.7.11.24]
  138841723: mitogen-activated protein kinase 3 [K04371; EC 2.7.11.24]
  Atf4 (138811766): cyclic AMP-dependent transcription factor ATF-4 [K04374]
  Elk1 (138840375): ETS domain-containing protein Elk-1 [K04375]
  Elk4 (138841125): ETS domain-containing protein Elk-4 [K04376]
  Myc (138806005): Myc proto-oncogene protein [K04377]
  Fos (138832169): proto-oncogene protein c-fos [K04379]
  Il1r1 (138804325): (RefSeq) interleukin-1 receptor type 1 isoform X1 [K04386]
  Il1r2 (138804172): (RefSeq) interleukin-1 receptor type 2 isoform X1 [K04387]
  Tgfbr2 (138816606): TGF-beta receptor type-2 [K04388; EC 2.7.11.30]
  Map3k1 (138840798): mitogen-activated protein kinase kinase kinase 1 [K04416; EC 2.7.11.25]
  Map3k3 (138830868): mitogen-activated protein kinase kinase kinase 3 [K04421; EC 2.7.11.25]
  Map2k4 (138830556): mitogen-activated protein kinase kinase 4 [K04430; EC 2.7.12.2]
  Mapk9 (138807956): mitogen-activated protein kinase 8/9/10 (c-Jun N-terminal kinase) [K04440; EC 2.7.11.24]
  Mapk10 (138820600): mitogen-activated protein kinase 8/9/10 (c-Jun N-terminal kinase) [K04440; EC 2.7.11.24]
  Mapk8 (138825964): mitogen-activated protein kinase 8/9/10 (c-Jun N-terminal kinase) [K04440; EC 2.7.11.24]
  Nfatc1 (138839188): nuclear factor of activated T-cells, cytoplasmic 1 [K04446]
  Jun (138803313): transcription factor AP-1 [K04448]
  Atf2 (138825901): cyclic AMP-dependent transcription factor ATF-2 [K04450]
  Tp53 (138813222): (RefSeq) cellular tumor antigen p53 [K04451]
  138811222: RAC-beta serine/threonine-protein kinase [K04456; EC 2.7.11.1]
  Akt3 (138841229): RAC-gamma serine/threonine-protein kinase isoform X1 [K04456; EC 2.7.11.1]
  Map3k14 (138830953): mitogen-activated protein kinase kinase kinase 14 [K04466; EC 2.7.11.25]
  Chuk (138809011): inhibitor of nuclear factor kappa-B kinase subunit alpha [K04467; EC 2.7.11.10]
  Nfkb2 (138808427): nuclear factor of kappa light polypeptide gene enhancer in B-cells 2 [K04469]
  Ep300 (138811785): histone acetyltransferase p300 [K04498; EC 2.3.1.48]
  138814578: histone lysine acetyltransferase CREBBP [K04498; EC 2.3.1.48]
  Smad2 (138832007): mothers against decapentaplegic homolog 2 [K04500]
  Smad4 (138831988): mothers against decapentaplegic homolog 4 [K04501]
  138818578: fos-related antigen 1 [K04502]
  Ccnd1 (138818680): G1/S-specific cyclin-D1 [K04503]
  Bcl2l1 (138816860): (RefSeq) bcl-2-like protein 1 [K04570]
  Tgfbr1 (138819231): TGF-beta receptor type-1 [K04674; EC 2.7.11.30]
  Cdkn2b (138817575): cyclin-dependent kinase inhibitor 2B [K04685]
  Xiap (138840082): E3 ubiquitin-protein ligase XIAP [K04725; EC 2.3.2.27]
  138821335: serine-protein kinase ATM [K04728; EC 2.7.11.1]
  138838810: serine-protein kinase ATM-like [K04728; EC 2.7.11.1]
  Nfkbia (138830337): NF-kappa-B inhibitor alpha [K04734]
  138818806: transcription factor p65 isoform X1 [K04735]
  Il2ra (138805642): (RefSeq) interleukin-2 receptor subunit alpha isoform X1 [K05068]
  138807717: interleukin-2 receptor subunit alpha-like isoform X1 [K05068]
  Il2rb (138811706): (RefSeq) interleukin-2 receptor subunit beta [K05069]
  138823827: interleukin-2 receptor subunit beta-like [K05069]
  Il2rg (138840271): (RefSeq) LOW QUALITY PROTEIN: cytokine receptor common subunit gamma [K05070]
  Il15ra (138805643): (RefSeq) interleukin-15 receptor subunit alpha [K05074]
  138807725: interleukin-15 receptor subunit alpha-like isoform X1 [K05074]
  Il6 (138810239): (RefSeq) interleukin-6 [K05405]
  Csf2 (138808039): (RefSeq) granulocyte-macrophage colony-stimulating factor [K05427]
  138827149: granulocyte-macrophage colony-stimulating factor-like [K05427]
  Il2 (138826807): (RefSeq) interleukin-2 [K05429]
  Il15 (138826840): (RefSeq) interleukin-15 [K05433]
  Lta (138827775): (RefSeq) lymphotoxin-alpha [K05468]
  Tspo (138811835): (RefSeq) translocator protein [K05770]
  Lck (138818076): lymphocyte cell-specific protein tyrosine kinase [K05856; EC 2.7.10.2]
  Vdac1 (138807912): voltage-dependent anion channel protein 1 [K05862]
  138811407: ADP/ATP translocase 4 [K05863]
  Slc25a4 (138823250): (RefSeq) ADP/ATP translocase 1 [K05863]
  138826749: ADP/ATP translocase 4 [K05863]
  Slc25a5 (138840103): (RefSeq) ADP/ATP translocase 2 [K05863]
  Creb1 (138824599): cyclic AMP-responsive element-binding protein 1 [K05870]
  Kat2b (138824670): histone acetyltransferase [K06062; EC 2.3.1.48]
  Kat2a (138830996): histone acetyltransferase [K06062; EC 2.3.1.48]
  Ppp3r1 (138815237): serine/threonine-protein phosphatase 2B regulatory subunit [K06268]
  Ppp3r2 (138819456): serine/threonine-protein phosphatase 2B regulatory subunit [K06268]
  Tln2 (138808941): talin [K06271]
  Tln1 (138818638): talin [K06271]
  138831896: integrin beta 2 [K06464]
  Itgb2 (138832590): integrin beta 2 [K06464]
  Icam1 (138813824): intercellular adhesion molecule 1 [K06490]
  Rb1 (138814204): retinoblastoma-associated protein [K06618]
  E2f3 (138828406): transcription factor E2F3 [K06620]
  138817585: cyclin-dependent kinase inhibitor 2A [K06621]
  Cdkn2c (138803354): cyclin-dependent kinase inhibitor 2C [K06622]
  Cdkn1a (138828122): cyclin-dependent kinase inhibitor 1A [K06625]
  Ccne2 (138805871): G1/S-specific cyclin-E1 [K06626]
  Ccne1 (138811310): G1/S-specific cyclin-E1 [K06626]
  Ccna1 (138813535): cyclin-A [K06627]
  Ccna2 (138827027): cyclin-A [K06627]
  Pttg1 (138808084): securin [K06635]
  Bub1b (138816196): mitotic checkpoint serine/threonine-protein kinase BUB1 beta [K06637; EC 2.7.11.1]
  Atr (138816042): (RefSeq) serine/threonine-protein kinase ATR isoform X1 [K06640; EC 2.7.11.1]
  Chek2 (138808407): (RefSeq) serine/threonine-protein kinase Chk2 isoform X1 [K06641; EC 2.7.11.1]
  Mad1l1 (138834746): mitotic spindle assembly checkpoint protein MAD1 [K06679]
  Nrp1 (138805700): neuropilin 1 [K06724]
  138828292: HLA class I histocompatibility antigen, B alpha chain-like [K06751]
  138828181: HLA class II histocompatibility antigen, DO alpha chain [K06752]
  138828193: H-2 class II histocompatibility antigen, E-S beta chain-like isoform X1 [K06752]
  Ikbkb (138823137): inhibitor of nuclear factor kappa-B kinase subunit beta [K07209; EC 2.7.11.10]
  Ikbkg (138839958): inhibitor of nuclear factor kappa-B kinase subunit gamma [K07210]
  138803449: solute carrier family 2, facilitated glucose transporter member 1 [K07299]
  138823673: solute carrier family 2, facilitated glucose transporter member 1 [K07299]
  Kras (138820008): GTPase KRas [K07827]
  Nras (138816569): GTPase NRas [K07828]
  138815663: GTP-binding nuclear protein Ran [K07936]
  Ran (138828770): GTP-binding nuclear protein Ran [K07936]
  Adcy1 (138822054): adenylate cyclase 1 [K08041; EC 4.6.1.1]
  Adcy2 (138841473): adenylate cyclase 2 [K08042; EC 4.6.1.1]
  Adcy3 (138829092): adenylate cyclase 3 [K08043; EC 4.6.1.1]
  Adcy4 (138829563): adenylate cyclase 4 [K08044; EC 4.6.1.1]
  Adcy5 (138832291): adenylate cyclase 5 [K08045; EC 4.6.1.1]
  Adcy6 (138840188): adenylate cyclase 6 [K08046; EC 4.6.1.1]
  Adcy7 (138820266): adenylate cyclase 7 [K08047; EC 4.6.1.1]
  Adcy8 (138806009): adenylate cyclase 8 [K08048; EC 4.6.1.1]
  Canx (138807946): calnexin [K08054]
  138804897: beta-2-microglobulin [K08055]
  B2m (138816301): beta-2-microglobulin [K08055]
  138803525: calreticulin-like [K08057]
  138817755: calreticulin [K08057]
  Nfyb (138806129): nuclear transcription Y subunit beta [K08065]
  Trrap (138834815): transformation/transcription domain-associated protein [K08874]
  Creb5 (138810039): cyclic AMP-responsive element-binding protein 5 [K09047]
  138813915: cyclic AMP-responsive element-binding protein 3-like protein 3 isoform X1 [K09048]
  138818604: cyclic AMP-responsive element-binding protein 3-like isoform X1 [K09048]
  138828925: cyclic AMP-responsive element-binding protein 3-like isoform X1 [K09048]
  Creb3l1 (138833942): cyclic AMP-responsive element-binding protein 3-like protein 1 isoform X1 [K09048]
  Atf6b (138828211): cyclic AMP-dependent transcription factor ATF-6 beta [K09049]
  Tcf3 (138817855): transcription factor E2-alpha [K09063]
  138820457: homeobox protein MSX [K09341]
  Msx1 (138821016): homeobox protein MSX [K09341]
  Msx2 (138825158): homeobox protein MSX [K09341]
  E2f2 (138838313): transcription factor E2F2 [K09389]
  Spi1 (138833915): transcription factor PU.1 [K09438]
  Ccnd2 (138816327): G1/S-specific cyclin-D2 [K10151]
  Ccnd3 (138828074): G1/S-specific cyclin-D3 [K10152]
  Tert (138841432): telomerase reverse transcriptase [K11126; EC 2.7.7.49]
  Jak3 (138817597): Janus kinase 3 [K11218; EC 2.7.10.2]
  138830991: signal transducer and activator of transcription 5A [K11223]
  138830992: signal transducer and activator of transcription 5B [K11224]
  Dlg1 (138832247): disks large protein 1 [K12076]
  Anapc13 (138815998): anaphase-promoting complex subunit 13 [K12456]
  Egr2 (138826057): early growth response protein 2 [K12496]
  138811181: transforming growth factor beta-1 proprotein isoform X1 [K13375]
  138812781: transforming growth factor beta-1 proprotein isoform X1 [K13375]
  Tgfb2 (138841041): (RefSeq) transforming growth factor beta-2 proprotein isoform X1 [K13376]
  Tgfb3 (138832120): (RefSeq) transforming growth factor beta-3 proprotein isoform X1 [K13377]
  Vdac2 (138825923): voltage-dependent anion channel protein 2 [K15040]
  Vdac3 (138823134): voltage-dependent anion channel protein 3 [K15041]
  Vac14 (138829740): vacuole morphology and inheritance protein 14 [K15305]
  Crtc1 (138817838): CREB-regulated transcription coactivator 1 [K15309]
  Crtc3 (138842098): CREB-regulated transcription coactivator 3 [K16334]
  Nfatc2 (138805282): nuclear factor of activated T-cells, cytoplasmic 2 [K17332]
  Nfatc4 (138829593): nuclear factor of activated T-cells, cytoplasmic 4 [K17334]
  E2f1 (138817322): transcription factor E2F1 [K17454]
  Ccnb2 (138809035): G2/mitotic-specific cyclin-B2 [K21770]
  Ets2 (138832538): C-ets-2 [K21932]
  Smad3 (138808860): mothers against decapentaplegic homolog 3 [K23605]
  Anapc15 (138836441): anaphase-promoting complex subunit 15 [K25228]
  Anapc16 (138825883): anaphase-promoting complex subunit 16 [K25229]
